AGORA2 Eubacterium yurii subsp margaretiae ATCC 43715: Pyruvate metabolism
Organism: Eubacterium yurii subsp margaretiae ATCC 43715
13 reactions and 14 genes.

1. acetaldehyde dehydrogenase (acetylating) (ACALD), EC 1.2.1.10
   Acetaldehyde + CoA + NAD+ <=> Acetyl-CoA + H+ + NADH  (cytosol)
   Genes: HMPREF0379_RS03495 or HMPREF0379_RS07920
   MetaNetX MNXR353

2. Acetyl-CoA:carbon-dioxide ligase (ADP-forming) (ACCOACL), EC 6.4.1.2
   Acetyl-CoA + Carboxybiotin-carboxyl-carrier protein => Holocarboxylase (biotin covalent bound to Lys residue of apoC) + Malonyl-CoA  (cytosol)
   Genes: (HMPREF0379_RS09895 or HMPREF0379_RS04850) and (HMPREF0379_RS04845 or HMPREF0379_RS09895)
   MetaNetX MNXR48676

3. Pyruvate-flavodoxin oxidoreductase (EC 1.2.7.-) (POR4), EC 1.2.7.1
   Acetyl-CoA + CO2 + Reduced ferredoxin <=> CoA + Oxidized ferredoxin + H+ + Pyruvate  (cytosol)
   Genes: HMPREF0379_RS07690
   MetaNetX MNXR84837

4. pyruvate formate lyase (PFL), EC 2.3.1.54
   CoA + Pyruvate => Acetyl-CoA + Formate  (cytosol)
   Genes: HMPREF0379_RS01440 or HMPREF0379_RS01445
   MetaNetX MNXR4175

5. phosphotransacetylase (PTAr), EC 2.3.1.8
   Acetyl-CoA + phosphate <=> Acetyl phosphate + CoA  (cytosol)
   Genes: HMPREF0379_RS08455
   MetaNetX MNXR4502

6. acetate kinase (ACKr), EC 2.7.2.1
   Acetate + ATP <=> Acetyl phosphate + ADP  (cytosol)
   Genes: HMPREF0379_RS05690
   MetaNetX MNXR390

7. alcohol dehydrogenase (glycerol) (ALCD19), EC 1.1.1.1
   D-Glyceraldehyde + H+ + NADH <=> Glycerol + NAD+  (cytosol)
   Genes: HMPREF0379_RS07920 or HMPREF0379_RS03495
   MetaNetX MNXR68334

8. alcohol dehydrogenase (butanol) (ALCD4), EC 1.1.1.-
   butanol + NAD+ <=> Butanal + H+ + NADH  (cytosol)
   Genes: HMPREF0379_RS03640 and unknown gene
   MetaNetX MNXR15352

9. L-Lactate dehydrogenase, irreversible (L_LACD)
   2 Ferricytochrome c + L-lactate => 2 Ferrocytochrome C + 2 H+ + Pyruvate  (cytosol)
   Genes: HMPREF0379_RS05290

10. L-Lactate dehydrogenase (ubiquinone) (L_LACD2), EC 1.1.2.3
   L-lactate + Ubiquinone-8 => Pyruvate + Ubiquinol-8  (cytosol)
   Genes: HMPREF0379_RS05290
   MetaNetX MNXR55668

11. L-Lactate dehydrogenase (menaquinone) (L_LACD3), EC 1.1.2.3
   L-lactate + Menaquinone 8 => Menaquinol 8 + Pyruvate  (cytosol)
   Genes: HMPREF0379_RS05290
   MetaNetX MNXR69304

12. Hydroxyacylglutathione Hydrolase (GLYOX), EC 3.1.2.6
   H2O + (R)-S-lactoylglutathionate(1-) => Reduced glutathione + H+ + D-lactate  (cytosol)
   Genes: HMPREF0379_RS10240
   Rhea 25248; KEGG R01736; MetaNetX MNXR100353

13. Lactoylglutathione Lyase (LGTHL), EC 4.4.1.5
   Reduced glutathione + methylglyoxal => (R)-S-lactoylglutathionate(1-)  (cytosol)
   Genes: HMPREF0379_RS08390
   Rhea 19072; KEGG R02530; MetaNetX MNXR100355